Organism: Elaeis guineensis
Source: MapMan bin assignment (PLAZA 5.0)

Subgroup 1 (1):
p5.00_sc00668_p0003

Subgroup 2 (1):
p5.00_sc00009_p0132

Subgroup 3 (4):
p5.00_sc00020_p0228, p5.00_sc00020_p0227, p5.00_sc00765_p0001, p5.00_sc00055_p0003

Subgroup 4 (2):
p5.00_sc00022_p0032 p5.00_sc12679_p0001

Subgroup 5 (7):
p5.00_sc00046_p0019, p5.00_sc00177_p0025, p5.00_sc00037_p0078, p5.00_sc00273_p0003, p5.00_sc00017_p0226, p5.00_sc00182_p0058, p5.00_sc00010_p0114

MapMan bin: Protein homeostasis > ubiquitin-proteasome system > ubiquitin-fold protein deconjugation > ubiquitin deconjugation > OTU deubiquitinase activities
Identifier: 19.2.3.1.2
Parent bin: Protein homeostasis > ubiquitin-proteasome system > ubiquitin-fold protein deconjugation > ubiquitin deconjugation
Child terms with annotated genes: Protein homeostasis > ubiquitin-proteasome system > ubiquitin-fold protein deconjugation > ubiquitin deconjugation > OTU deubiquitinase activities > deubiquitinase (OTU1) (1); Protein homeostasis > ubiquitin-proteasome system > ubiquitin-fold protein deconjugation > ubiquitin deconjugation > OTU deubiquitinase activities > deubiquitinase (OTU2) (1); Protein homeostasis > ubiquitin-proteasome system > ubiquitin-fold protein deconjugation > ubiquitin deconjugation > OTU deubiquitinase activities > deubiquitinase (OTU3-4) (4); Protein homeostasis > ubiquitin-proteasome system > ubiquitin-fold protein deconjugation > ubiquitin deconjugation > OTU deubiquitinase activities > deubiquitinase (OTU5) (2); Protein homeostasis > ubiquitin-proteasome system > ubiquitin-fold protein deconjugation > ubiquitin deconjugation > OTU deubiquitinase activities > deubiquitinase (OTU6-12) (7)
